Pyridoxal 5'-phosphate salvage in Chionoecetes opilio

Class: Cofactor metabolism. Proteins placed by automatic annotation (unreviewed entries).

Sub-pathway: pyridoxal 5'-phosphate from pyridoxal
Step 1 of 1: pyridoxal kinase (EC 2.7.1.35). Genes: PDXK (GWK47_032265, A0A8J4YJX4)
  pyridoxal + ATP = pyridoxal 5'-phosphate + ADP + H(+) [RHEA:10224]
  pyridoxine + ATP = pyridoxine 5'-phosphate + ADP + H(+) [RHEA:25108]
  pyridoxamine + ATP = pyridoxamine 5'-phosphate + ADP + H(+) [RHEA:25104]

Not placed at a step:
Other members. Genes: PNPO_1 (GWK47_024013, A0A8J4XVW0)
